D-gluconate degradation in Opisthorchis viverrini

Class: Carbohydrate acid metabolism. Proteins placed by automatic annotation (unreviewed entries).

Member: gluconokinase (EC 2.7.1.12). Genes: T265_09766 (A0A074ZFN8)
  D-gluconate + ATP = 6-phospho-D-gluconate + ADP + H(+) [RHEA:19433]
